# Carbapenem biosynthesis - Kinneretia aquatilis
KEGG pathway paqa00332
Organism: Kinneretia aquatilis (Prokaryotes > Bacteria > Betaproteobacteria > Roseateles)
Projected from a reference pathway through KEGG orthologs, so not all of it need apply to this organism.
Class: Metabolism > Biosynthesis of other secondary metabolites

Carbapenems are broad-spectrum beta-lactam antibiotics, which are often considered as the antibiotics of last resort. A naturally occurring carbapenem, thienamycin, was first discovered in Streptomyces cattleya. This diagram shows how a simple carbapenem, carbapenem-3-carboxylate, is synthesized from malonyl-CoA and pyrroline-5-carboxylate. For structurally complex carbapenems, such as thienamycin, olivanic acid, epi-thienamycin and carbapenems of the OA-6129 group, uncertainty remains about the mechanism and timing for the inversion of the C-5 carbapenam bridgehead, the desaturation of the C-2/C-3 bond and the attachment of the C-2 and C-6 side chains.

Reactions:
  L-Glutamate => L-Glutamyl 5-phosphate. ATP + L-Glutamate <=> ADP + L-Glutamyl 5-phosphate (R00239, EC 2.7.2.11). Catalysed by glutamate 5-kinase: proB (K9V56_017750).
  L-Glutamyl 5-phosphate => L-Glutamate 5-semialdehyde. L-Glutamate 5-semialdehyde + Orthophosphate + NADP+ <=> L-Glutamyl 5-phosphate + NADPH + H+ (R03313, EC 1.2.1.41). Catalysed by glutamate-5-semialdehyde dehydrogenase: K9V56_020670.
